Biosynthesis of unsaturated fatty acids in Bordetella flabilis
Subsystem of 463014.3 (emmamglass/ProbioticsAndWomensHealth), a genome-scale metabolic model of Bordetella flabilis. It holds 11 reactions and 39 genes.
The model file names no subsystems; reactions are grouped by the subsystem or pathway that their identifiers have in BiGG, VMH, KEGG or MetaCyc, so a group may be only a fragment of its pathway.
Gene identifiers with a prefix, such as mphl:MPHLCCUG_04234, appear to be sequence matches in KEGG and can belong to other species.

1. rxn07573, EC 1.1.1.-
   3-Oxostearoyl-CoA + NADPH + H+ ⇌ 3-Hydroxystearoyl-CoA + NADP  (cytosol)
   Genes: mphl:MPHLCCUG_04234 or erf:FIU90_09085 or psub:Pelsub_P0924 or bfz:BAU07_10895 or bfz:BAU07_13805 or rch:RUM_12670 or bfm:BP422_23810 or bfz:BAU07_12805 or orm:HTY61_00400 or bfz:BAU07_18245 or ilo:IL1340 or tti:THITH_04725 or dwd:DSCW_59060 or eba:ebA5300 or bfz:BAU07_04200 or lcv:FBA2_05595 or bfz:BAU07_11020 or bfz:BAU07_12870 or sta:STHERM_c04220 or drc:G0Q07_19920 or bfz:BAU07_11205 or lagg:B0E33_08345 or hhb:Hhub_2362 or age:AA314_06470 or rer:RER_51740 or bfz:BAU07_09060 or pfg:AB870_06345 or bgm:CAL15_21985 or mno:Mnod_3437 or azt:TSH58p_31900 or bfz:BAU07_16455 or bfz:BAU07_10885 or plw:D5F53_31075 or pao:Pat9b_3484 or zmi:ZCP4_0507 or bfz:BAU07_03095 or bfz:BAU07_09235 or bfz:BAU07_01175

2. rxn11714, EC 3.1.2.2
   (5Z,8Z,11Z,14Z,17Z)-Icosapentaenoyl-CoA + H2O → Eicosapentaenoic acid + CoA + H+  (cytosol)
   Genes: bfz:BAU07_13990

3. rxn11717, EC 3.1.2.2
   8,11,14-Icosatrienoyl-CoA + H2O → 8,11,14-Icosatrienoate + CoA + H+  (cytosol)
   Genes: bfz:BAU07_13990

4. Arachidoyl-Coa Hydrolase, EC 3.1.2.2
   Icosanoyl-CoA + H2O → Arachidic acid + CoA + H+  (cytosol)
   Genes: bfz:BAU07_13990

5. Oleoyl-CoA hydrolase, EC 3.1.2.-, 3.1.2.2
   Oleoyl-CoA + H2O → Oleate + CoA + H+  (cytosol)
   Genes: bfz:BAU07_13990

6. rxn11713, EC 3.1.2.2
   alpha-Linolenoyl-CoA + H2O → Linolenate + CoA + H+  (cytosol)
   Genes: bfz:BAU07_13990

7. Stearoyl-CoA hydrolase, EC 3.1.2.2
   strcoa + H2O → ocdca + CoA + H+  (cytosol)
   Genes: bfz:BAU07_13990

8. rxn11715, EC 3.1.2.2
   (4Z,7Z,10Z,13Z,16Z,19Z)-Docosahexaenoyl-CoA + H2O → Docosahexaenoic acid + CoA + H+  (cytosol)
   Genes: bfz:BAU07_13990

9. LINOLEOYL-RXN, EC 3.1.2.-, 3.1.2.2
   Linoleoyl-CoA + H2O → Linoleate + CoA + H+  (cytosol)
   Genes: bfz:BAU07_13990

10. rxn11716, EC 3.1.2.2
   gamma-Linolenoyl-CoA + H2O → Gamolenic acid + CoA + H+  (cytosol)
   Genes: bfz:BAU07_13990

11. R08183, EC 3.1.2.2
   Arachidonyl-CoA + H2O → Arachidonate + CoA + H+  (cytosol)
   Genes: bfz:BAU07_13990